MapMan bin: Carbohydrate metabolism > nucleotide sugar biosynthesis > UDP-N-acetylglucosamine biosynthesis > de novo biosynthesis > glucosamine 6-phosphate N-acetyltransferase
Species: Punica granatum
Database: MapMan bin assignment (PLAZA 5.0)
Identifier: 3.13.9.1.2
Parent bin: Carbohydrate metabolism > nucleotide sugar biosynthesis > UDP-N-acetylglucosamine biosynthesis > de novo biosynthesis

Genes assigned to this bin (1):
- PGR142G1689
